A KEGG organism pathway
Organism: Aeromicrobium yanjiei (Prokaryotes > Bacteria > Actinomycetota > Aeromicrobium)
Genes are placed on KEGG's reference pathway by orthology. The organism may not use every step.

Reaction sequence 1
1. D-Fructose 6-phosphate <=> D-Mannose 6-phosphate. D-Mannose 6-phosphate <=> D-Fructose 6-phosphate (R00772, EC 5.3.1.8). Catalysed by mannose-6-phosphate isomerase: manA (GEV26_02725).
2. D-Mannose 6-phosphate <=> D-Mannose 1-phosphate (R01818, EC 5.4.2.8). Catalysed by phosphomannomutase: GEV26_03370, GEV26_12905.
3. D-Mannose 1-phosphate => GDP-mannose. GTP + D-Mannose 1-phosphate <=> Diphosphate + GDP-mannose (R00885, EC 2.7.7.13). Catalysed by mannose-1-phosphate guanylyltransferase: GEV26_02730.

Further reactions
- D-Fructose => D-Fructose 6-phosphate. ATP + D-Fructose <=> ADP + D-Fructose 6-phosphate (R00760, EC 2.7.1.4). Catalysed by fructokinase: GEV26_16845.
- D-Fructose 6-phosphate => D-Fructose 1,6-bisphosphate. ATP + D-Fructose 6-phosphate <=> ADP + D-Fructose 1,6-bisphosphate (R00756, EC 2.7.1.11). Catalysed by 6-phosphofructokinase 1: GEV26_17280; ATP-dependent phosphofructokinase / diphosphate-dependent phosphofructokinase: GEV26_06805.
- D-Fructose 1,6-bisphosphate => D-Fructose 6-phosphate. D-Fructose 1,6-bisphosphate + H2O <=> D-Fructose 6-phosphate + Orthophosphate (R00762, EC 3.1.3.11). Catalysed by fructose-1,6-bisphosphatase II: glpX (GEV26_13240).
- D-Fructose 6-phosphate <=> D-Fructose 1,6-bisphosphate. Diphosphate + D-Fructose 6-phosphate <=> Orthophosphate + D-Fructose 1,6-bisphosphate (R00764, EC 2.7.1.90). Catalysed by ATP-dependent phosphofructokinase / diphosphate-dependent phosphofructokinase: GEV26_06805.
- D-Fructose 1,6-bisphosphate <=> D-Glyceraldehyde 3-phosphate. D-Fructose 1,6-bisphosphate <=> Glycerone phosphate + D-Glyceraldehyde 3-phosphate (R01068, EC 4.1.2.13). Catalysed by fructose-bisphosphate aldolase, class II: fbaA (GEV26_01855).
- D-Glyceraldehyde 3-phosphate <=> Glycerone phosphate (R01015, EC 5.3.1.1). Catalysed by triosephosphate isomerase (TIM): GEV26_07890.
- D-Fructose 1-phosphate <=> Glycerone phosphate + D-Glyceraldehyde (R02568, EC 4.1.2.13). Catalysed by fructose-bisphosphate aldolase, class II: fbaA.
- L-Rhamnose <=> L-Rhamnulose (R02437, EC 5.3.1.14). Catalysed by L-rhamnose isomerase / sugar isomerase: rhaI (GEV26_13590).
- L-Rhamnulose => L-Rhamnulose 1-phosphate. ATP + L-Rhamnulose <=> ADP + L-Rhamnulose 1-phosphate (R03014, EC 2.7.1.5). Catalysed by rhamnulokinase: GEV26_13580.
- alpha-D-Glucose <=> D-Fructose (R00878, EC 5.3.1.5). Catalysed by xylose isomerase: GEV26_07730.
- D-Sorbitol => alpha-D-Glucose. D-Sorbitol + Oxygen <=> alpha-D-Glucose + Hydrogen peroxide (R11620, EC 1.1.3.41). Catalysed by alditol oxidase: GEV26_13040.
- D-Allose 6-phosphate <=> D-Allulose 6-phosphate (R09030, EC 5.3.1.6). Catalysed by ribose 5-phosphate isomerase B: GEV26_05115.
- Mannitol <=> D-Fructose. Mannitol + NAD+ <=> D-Fructose + NADH + H+ (R00868, EC 1.1.1.67). Catalysed by mannitol 2-dehydrogenase: GEV26_13625.

Name of this pathway: Fructose and mannose metabolism - Aeromicrobium yanjiei
KEGG pathway aef00051
Class: Metabolism > Carbohydrate metabolism

Modules complete in this genome
- GDP-Man biosynthesis, Fru-6P => GDP-Man (M01000)
